Beta-alanine biosynthesis I

Organism: Oryza meridionalis
Source: Plant Reactome R-OME-1119567; GO: beta-alanine biosynthetic process (GO:0019483)

Inferred computationally, by protein orthology, from the curated rice pathway; names of forms and residue numbers follow that pathway's proteins.

Parent pathway: Amino acid biosynthesis

Steps in order:

Reaction 1: Conversion of spermidine to 1,3-diaminopropane
Equation: H2O + hydrogen acceptor + SPM => hydrogen donor + 4-aminobutanal + 1,3-diaminopropane
Takes place in: cytosol
Catalysed by: OMERI01G39700 [plasma membrane], obsolete spermidine oxidase (propane-1,3-diamine-forming) activity (EC 1.5.3.14)
Where:
  SPM = spermidine(3+)
  1,3-diaminopropane = trimethylenediamine
Followed by: step 2

Reaction 2: Conversion of 1,3-diaminopropane to 3-aminopropionaldehyde
Equation: 1,3-diaminopropane + H2O + O2 => 3-aminopropionaldehyde + NH3 + H2O2
Takes place in: cytosol
Catalysed by: Amine oxidase, primary methylamine oxidase activity (EC 1.4.3.21)
Where:
  3-aminopropionaldehyde = 3-aminopropanal
  Amine oxidase = any of OMERI07G16090, OMERI06G15690, OMERI04G01520, OMERI02G22090

Genes (5): OMERI01G39700, OMERI02G22090, OMERI04G01520, OMERI06G15690, OMERI07G16090